Organism: Homo sapiens

Components:
- ZFR (Zinc finger RNA-binding protein, UniProt Q96KR1)
- FAM120A (Constitutive coactivator of PPAR-gamma-like protein 1, UniProt Q9NZB2)

hu.MAP: huMAP3_02335.1
Evidence: machine learning method evidence used in automatic assertion (ECO:0008004)

Complex: Predicted complex FAM120A-ZFR
Complex Portal accession: CPX-12276